A KEGG organism pathway
Organism: Tachysurus fulvidraco (yellow catfish) (Eukaryotes > Animals > Fishes > Siluriformes)
Genes are placed on KEGG's reference pathway by orthology. The organism may not use every step.

Genes:
113634170: ubiquitin [K08770]
ubb (125140277): polyubiquitin-B isoform X1 [K08770]
uba52 (113645252): ubiquitin-60S ribosomal protein L40 [K02927]
rps27a (113650052): ubiquitin-40S ribosomal protein S27a [K02977]
uba1 (113658135): ubiquitin-like modifier-activating enzyme 1 [K03178; EC 6.2.1.45]
uba7 (113642695): ubiquitin-like modifier-activating enzyme 1 isoform X2 [K03178; EC 6.2.1.45]
sae1 (113643486): SUMO-activating enzyme subunit 1 [K10684; EC 6.2.1.45]
uba2 (113656592): SUMO-activating enzyme subunit 2 [K10685; EC 6.2.1.45]
uba3 (113641820): NEDD8-activating enzyme E1 catalytic subunit isoform X2 [K10686; EC 6.2.1.64]
uba6 (113660683): ubiquitin-like modifier-activating enzyme 6 isoform X1 [K10699; EC 6.2.1.45]
ube2al (113661262): ubiquitin conjugating enzyme E2 A, like isoform X1 [K10573; EC 2.3.2.23]
ube2a (113635782): ubiquitin-conjugating enzyme E2 A [K10573; EC 2.3.2.23]
113648850: ubiquitin-conjugating enzyme E2 A-like [K10573; EC 2.3.2.23]
113646555: ubiquitin-conjugating enzyme E2 B isoform X1 [K10574; EC 2.3.2.23]
ube2c (113642897): ubiquitin-conjugating enzyme E2 C [K06688; EC 2.3.2.23]
ube2d3 (113644977): ubiquitin-conjugating enzyme E2 D3 isoform X1 [K06689; EC 2.3.2.23]
ube2d2l (113637481): ubiquitin-conjugating enzyme E2D 2 (UBC4/5 homolog, yeast), like [K06689; EC 2.3.2.23]
ube2d2 (113654880): ubiquitin-conjugating enzyme E2 D2 [K06689; EC 2.3.2.23]
ube2d1a (113640537): ubiquitin-conjugating enzyme E2 D1a [K06689; EC 2.3.2.23]
ube2d1b (113649379): ubiquitin-conjugating enzyme E2 D1b isoform X2 [K06689; EC 2.3.2.23]
ube2d4 (113645161): ubiquitin-conjugating enzyme E2 D4 [K06689; EC 2.3.2.23]
ube2e3 (113653142): ubiquitin-conjugating enzyme E2 E3 [K20217; EC 2.3.2.23]
ube2e1 (113654677): ubiquitin-conjugating enzyme E2 E1 isoform X2 [K20217; EC 2.3.2.23]
113654698: ubiquitin-conjugating enzyme E2 E2-like [K20217; EC 2.3.2.23]
ube2e2 (113649771): ubiquitin-conjugating enzyme E2 E2 [K20217; EC 2.3.2.23]
ube2f (113649021): NEDD8-conjugating enzyme UBE2F isoform X1 [K10687; EC 2.3.2.34]
ube2g1b (113646459): ubiquitin-conjugating enzyme E2G 1b [K10575; EC 2.3.2.23]
ube2g1a (113655134): ubiquitin-conjugating enzyme E2 G1a [K10575; EC 2.3.2.23]
ube2g2 (113649241): ubiquitin-conjugating enzyme E2 G2 isoform X1 [K04555; EC 2.3.2.23]
ube2h (113663761): ubiquitin-conjugating enzyme E2 H [K10576; EC 2.3.2.23]
ube2ia (113634871): SUMO-conjugating enzyme UBC9-B [K10577]
ube2ib (113652108): SUMO-conjugating enzyme UBC9-A [K10577]
ube2j1 (113646251): ubiquitin-conjugating enzyme E2 J1 [K10578; EC 2.3.2.23]
113661819: ubiquitin-conjugating enzyme E2 J2 [K04554; EC 2.3.2.23]
ube2j2 (113642042): ubiquitin-conjugating enzyme E2 J2 [K04554; EC 2.3.2.23]
ube2ka (113659196): ubiquitin-conjugating enzyme E2Ka (UBC1 homolog, yeast) isoform X1 [K04649; EC 2.3.2.23]
ube2kb (113660658): ubiquitin-conjugating enzyme E2Kb (UBC1 homolog, yeast) [K04649; EC 2.3.2.23]
ube2l3b (113653292): ubiquitin-conjugating enzyme E2 L3b [K04552; EC 2.3.2.23]
ube2l3a (113638488): ubiquitin-conjugating enzyme E2 L3a [K04552; EC 2.3.2.23]
ube2m (113642397): NEDD8-conjugating enzyme Ubc12 [K10579; EC 2.3.2.34]
ube2na (113652486): ubiquitin-conjugating enzyme E2Na [K10580; EC 2.3.2.23]
ube2o (113634579): (E3-independent) E2 ubiquitin-conjugating enzyme UBE2O [K10581; EC 2.3.2.24]
ube2q1 (113650783): ubiquitin-conjugating enzyme E2 Q1 isoform X1 [K10582; EC 2.3.2.23]
ube2ql1 (113634718): ubiquitin-conjugating enzyme E2Q-like protein 1 isoform X1 [K10582; EC 2.3.2.23]
ube2r2 (113646422): ubiquitin-conjugating enzyme E2 R2 [K02207; EC 2.3.2.23]
cdc34b (113636957): cell division cycle 34 homolog (S. cerevisiae) b isoform X2 [K02207; EC 2.3.2.23]
ube2s (113643702): ubiquitin-conjugating enzyme E2 S [K10583; EC 2.3.2.23]
113636896: ubiquitin-conjugating enzyme E2 W-like [K10688; EC 2.3.2.23, 2.3.2.25]
113636898: ubiquitin-conjugating enzyme E2 W-like [K10688; EC 2.3.2.23, 2.3.2.25]
113636899: ubiquitin-conjugating enzyme E2 W-like isoform X5 [K10688; EC 2.3.2.23, 2.3.2.25]
113636900: ubiquitin-conjugating enzyme E2 W-like isoform X1 [K10688; EC 2.3.2.23, 2.3.2.25]
125139955: LOW QUALITY PROTEIN: ubiquitin-conjugating enzyme E2 W-like [K10688; EC 2.3.2.23, 2.3.2.25]
ube2wa (113640296): probable ubiquitin-conjugating enzyme E2 W-A isoform X1 [K10688; EC 2.3.2.23, 2.3.2.25]
ube2wb (113660621): probable ubiquitin-conjugating enzyme E2 W-B isoform X1 [K10688; EC 2.3.2.23, 2.3.2.25]
ube2z (113638112): ubiquitin-conjugating enzyme E2 Z [K10585; EC 2.3.2.23]
birc6 (113662073): baculoviral IAP repeat-containing protein 6 isoform X1 [K10586; EC 2.3.2.23]
ube3a (113660533): ubiquitin-protein ligase E3A isoform X1 [K10587; EC 2.3.2.26]
ube3b (113656613): ubiquitin-protein ligase E3B isoform X1 [K10588; EC 2.3.2.26]
ube3c (113648511): ubiquitin-protein ligase E3C isoform X1 [K10589; EC 2.3.2.26]
113650064: ubiquitin-protein ligase E3C-like [K10589; EC 2.3.2.26]
smurf2 (113639683): E3 ubiquitin-protein ligase SMURF2 isoform X1 [K04678; EC 2.3.2.26]
smurf1 (113660597): E3 ubiquitin-protein ligase SMURF1 isoform X1 [K04678; EC 2.3.2.26]
113634456: E3 ubiquitin-protein ligase SMURF2-like isoform X1 [K04678; EC 2.3.2.26]
itchb (113655279): itchy E3 ubiquitin protein ligase b isoform X1 [K05632; EC 2.3.2.26]
itcha (113643040): itchy E3 ubiquitin protein ligase a isoform X1 [K05632; EC 2.3.2.26]
113644388: NEDD4-like E3 ubiquitin-protein ligase WWP1 isoform X1 [K05633; EC 2.3.2.26]
wwp2 (113651924): NEDD4-like E3 ubiquitin-protein ligase WWP2 isoform X1 [K05630; EC 2.3.2.26]
trip12 (113638825): E3 ubiquitin-protein ligase TRIP12 isoform X1 [K10590; EC 2.3.2.26]
nedd4l (113643803): E3 ubiquitin-protein ligase NEDD4-like isoform X3 [K13305; EC 2.3.2.26]
huwe1 (113658239): E3 ubiquitin-protein ligase HUWE1 isoform X1 [K10592; EC 2.3.2.26]
ubr5 (113658388): E3 ubiquitin-protein ligase UBR5 isoform X3 [K10593; EC 2.3.2.26]
herc1 (113646021): probable E3 ubiquitin-protein ligase HERC1 isoform X8 [K10594; EC 2.3.2.26]
herc2 (113649626): E3 ubiquitin-protein ligase HERC2 isoform X1 [K10595; EC 2.3.2.26]
113642390: probable E3 ubiquitin-protein ligase HERC3 isoform X1 [K10614; EC 2.3.2.26]
herc4 (113644941): probable E3 ubiquitin-protein ligase HERC4 isoform X1 [K10615; EC 2.3.2.26]
ube4a (113660502): ubiquitin conjugation factor E4 A [K10596; EC 2.3.2.27]
ube4b (113658196): ubiquitin conjugation factor E4 B isoform X1 [K10597; EC 2.3.2.27]
stub1 (113649785): E3 ubiquitin-protein ligase CHIP [K09561; EC 2.3.2.27]
ppil2 (113653331): RING-type E3 ubiquitin-protein ligase PPIL2 [K10598; EC 5.2.1.8]
prpf19 (113647826): pre-mRNA-processing factor 19 [K10599; EC 2.3.2.27]
ubox5 (113656157): RING finger protein 37 isoform X1 [K10600; EC 2.3.2.27]
mdm2 (113655477): E3 ubiquitin-protein ligase Mdm2 [K06643; EC 2.3.2.27]
cbl (113660469): E3 ubiquitin-protein ligase CBL [K04707; EC 2.3.2.27]
cblb (113645586): E3 ubiquitin-protein ligase CBL-B [K22517; EC 2.3.2.27]
cblc (113644461): E3 ubiquitin-protein ligase CBL-C isoform X1 [K22518; EC 2.3.2.27]
prkn (113644945): E3 ubiquitin-protein ligase parkin isoform X1 [K04556; EC 2.3.2.31]
siah1 (113652302): E3 ubiquitin-protein ligase Siah1 isoform X1 [K04506; EC 2.3.2.27]
traf6 (113636662): TNF receptor-associated factor 6 [K03175; EC 2.3.2.27]
map3k1 (113639281): mitogen-activated protein kinase kinase kinase 1 isoform X1 [K04416; EC 2.7.11.25]
cop1 (113634314): E3 ubiquitin-protein ligase COP1 isoform X1 [K10143; EC 2.3.2.27]
rchy1 (113656746): RING finger and CHY zinc finger domain-containing protein 1 [K10144; EC 2.3.2.27]
birc2 (113634941): baculoviral IAP repeat-containing protein 2 isoform X1 [K16060]
xiap (113636052): E3 ubiquitin-protein ligase XIAP [K04725; EC 2.3.2.27]
birc7 (113641769): baculoviral IAP repeat-containing protein 7 isoform X1 [K16061]
pias1a (113636746): E3 SUMO-protein ligase PIAS1 isoform X1 [K04706; EC 2.3.2.-]
pias1b (113652419): E3 SUMO-protein ligase PIAS1 isoform X1 [K04706; EC 2.3.2.-]
pias2 (113653295): E3 SUMO-protein ligase PIAS2 isoform X1 [K16063; EC 2.3.2.-]
pias4a (113657740): E3 SUMO-protein ligase PIAS4-A isoform X1 [K16065; EC 2.3.2.27]
pias4b (113645142): E3 SUMO-protein ligase PIAS4b isoform X1 [K16065; EC 2.3.2.27]
syvn1 (113635806): E3 ubiquitin-protein ligase synoviolin [K10601; EC 2.3.2.27]
113634372: E3 ubiquitin-protein ligase NHLRC1 [K10602; EC 2.3.2.27]
aire (113645279): autoimmune regulator [K10603]
mgrn1a (113637183): probable E3 ubiquitin-protein ligase MGRN1 isoform X1 [K10604; EC 2.3.2.27]
mgrn1b (113640466): E3 ubiquitin-protein ligase MGRN1b isoform X1 [K10604; EC 2.3.2.27]
113662646: breast cancer type 1 susceptibility protein homolog isoform X1 [K10605; EC 2.3.2.27]
fancl (113636319): E3 ubiquitin-protein ligase FANCL [K10606; EC 2.3.2.27]
113648947: E3 ubiquitin-protein ligase Midline-1 isoform X1 [K08285; EC 2.3.2.27]
trim32 (113636546): E3 ubiquitin-protein ligase TRIM32 [K10607; EC 2.3.2.27]
trim37 (113650269): E3 ubiquitin-protein ligase TRIM37 isoform X1 [K10608; EC 2.3.2.27]
rbx1 (113640136): E3 ubiquitin-protein ligase RBX1 [K03868; EC 2.3.2.32]
cul1a (113655494): cullin-1a [K03347]
cul1b (113660248): cullin-1b isoform X1 [K03347]
skp1 (113646584): S-phase kinase-associated protein 1 [K03094]
fbxw11a (113654883): F-box and WD repeat domain-containing 11-A isoform X2 [K03362]
fbxw11b (113650300): F-box and WD repeat domain-containing 11-B isoform X2 [K03362]
skp2 (113634912): S-phase kinase-associated protein 2 [K03875]
fbxw7 (113650040): F-box/WD repeat-containing protein 7 isoform X1 [K10260]
fbxo2 (113657233): F-box only protein 2 [K10099]
fbxo4 (113658542): F-box only protein 4 isoform X1 [K10291]
cul2 (113644634): cullin-2 [K03870]
elocb (113640375): elongin C paralog b [K03872]
elob (113663214): elongin-B [K03873]
125138703: elongin-B-like [K03873]
113650649: elongin-B [K03873]
vhl (113640752): von Hippel-Lindau disease tumor suppressor [K03871]
cul3b (113653212): cullin-3b isoform X1 [K03869]
113640669: cullin-3-like isoform X1 [K03869]
keap1b (113634484): kelch-like ECH-associated protein 1B [K10456]
keap1a (113644088): kelch-like ECH-associated protein 1A [K10456]
si:rp71-68n21.9 (113654456): kelch-like protein 9 isoform X1 [K10447]
klhl13 (113650944): kelch-like protein 13 isoform X1 [K10447]
113646481: rho-related BTB domain-containing protein 2 isoform X1 [K07868]
rhobtb4 (113637620): rho related BTB domain containing 4 isoform X1 [K07868]
rhobtb1 (113649364): rho-related BTB domain-containing protein 1 isoform X1 [K07868]
cul4b (113635685): cullin-4B isoform X1 [K10609]
cul4a (113648880): cullin-4A [K10609]
ddb1 (113641447): DNA damage-binding protein 1 [K10610]
ercc8 (113634289): DNA excision repair protein ERCC-8 isoform X1 [K10570]
det1 (113652304): DET1 homolog [K10571]
rnf7 (113652766): RING-box protein 2 [K10611]
cul5a (113636654): cullin-5a isoform X1 [K10612]
socs1b (113640327): suppressor of cytokine signaling 1b [K04694]
socs1a (113649184): suppressor of cytokine signaling 1a [K04694]
socs3b (113638999): suppressor of cytokine signaling 3b [K04696]
socs3a (113639654): suppressor of cytokine signaling 3a [K04696]
fbxw8 (113653359): F-box/WD repeat-containing protein 8 isoform X1 [K10264]
anapc11 (125146012): anaphase-promoting complex subunit 11 isoform X1 [K03358]
anapc2 (113641653): anaphase-promoting complex subunit 2 [K03349]
cdc20 (113651671): cell division cycle protein 20 homolog [K03363]
fzr1a (113654651): fizzy/cell division cycle 20 related 1a isoform X1 [K03364]
fzr1b (113649167): fizzy-related protein homolog [K03364]
113645273: fizzy-related protein homolog isoform X1 [K03364]
anapc1 (113655348): anaphase-promoting complex subunit 1 isoform X3 [K03348]
cdc27 (113662821): cell division cycle protein 27 homolog [K03350]
anapc4 (113653675): anaphase-promoting complex subunit 4 isoform X1 [K03351]
anapc5 (113638853): anaphase-promoting complex subunit 5 isoform X1 [K03352]
cdc16 (113654621): cell division cycle protein 16 homolog isoform X1 [K03353]
anapc7 (113634279): anaphase-promoting complex subunit 7 [K03354]
cdc23 (113638611): cell division cycle protein 23 homolog isoform X2 [K03355]
anapc10 (113655458): anaphase-promoting complex subunit 10 [K03357]
cdc26 (113641385): anaphase-promoting complex subunit CDC26 [K03359]
anapc13 (113634972): anaphase-promoting complex subunit 13 [K12456]
anapc15 (113637827): anaphase-promoting complex subunit 15 isoform X2 [K25228]
anapc16 (113662593): anaphase-promoting complex subunit 16 [K25229]

Name of this pathway: Ubiquitin mediated proteolysis - Tachysurus fulvidraco (yellow catfish)
KEGG pathway tfd04120
Class: Genetic Information Processing > Folding, sorting and degradation

Protein ubiquitination plays an important role in eukaryotic cellular processes. It mainly functions as a signal for 26S proteasome dependent protein degradation. The addition of ubiquitin to proteins being degraded is performed by a reaction cascade consisting of three enzymes, named E1 (ubiquitin activating enzyme), E2 (ubiquitin conjugating enzyme), and E3 (ubiquitin ligase). Each E3 has specificity to its substrate, or proteins to be targeted by ubiquitination. Many E3s are discovered in eukaryotes and they are classified into four types: HECT type, U-box type, single RING-finger type, and multi-subunit RING-finger type. Multi-subunit RING-finger E3s are exemplified by cullin-Rbx E3s and APC/C. They consist of a RING-finger-containing subunit (RBX1 or RBX2) that functions to bind E2s, a scaffold-like cullin molecule, adaptor proteins, and a target recognizing subunit that binds substrates.

Related pathways:
Proteasome
